A KEGG organism pathway
Organism: Rufibacter tibetensis (Prokaryotes > Bacteria > Bacteroidota > Rufibacter)
Genes are placed on KEGG's reference pathway by orthology. The organism may not use every step.

Reactions
L-Glutamate => gamma-L-Glutamyl-L-cysteine. ATP + L-Glutamate + L-Cysteine <=> ADP + Orthophosphate + gamma-L-Glutamyl-L-cysteine (R00894, EC 6.3.2.2). Catalysed by glutamate---cysteine ligase / carboxylate-amine ligase: DC20_15560.
5-Oxoproline => L-Glutamate. ATP + 5-Oxoproline + 2 H2O <=> ADP + Orthophosphate + L-Glutamate (R00251, EC 3.5.2.9). Catalysed by 5-oxoprolinase (ATP-hydrolysing) subunit A: DC20_06630.
Glutathione => Glutathione disulfide. Hydrogen peroxide + 2 Glutathione <=> Glutathione disulfide + 2 H2O (R00274, EC 1.11.1.9). Catalysed by glutathione peroxidase: DC20_01635, DC20_14295.
Glutathione => Cys-Gly + L-Glutamate. Glutathione + H2O <=> Cys-Gly + L-Glutamate (R00494, EC 3.4.19.13). Catalysed by gamma-glutamyltranspeptidase / glutathione hydrolase: DC20_00655, DC20_02525, DC20_09515.
Cys-Gly => Glycine + L-Cysteine. Cys-Gly + H2O <=> L-Cysteine + Glycine (R00899, EC 3.4.11.1, 3.4.11.2, 3.4.13.-). Catalysed by leucyl aminopeptidase: DC20_16395; aminopeptidase N: DC20_06650, DC20_11515; dipeptidase D: DC20_14745.
Glutathione + L-Amino acid => (5-L-Glutamyl)-L-amino acid + Cys-Gly. Glutathione + L-Amino acid <=> Cys-Gly + (5-L-Glutamyl)-L-amino acid (R01262, EC 2.3.2.2). Catalysed by gamma-glutamyltranspeptidase / glutathione hydrolase: DC20_00655, DC20_02525, DC20_09515.
R-S-Glutathione => R-S-Cysteinylglycine + L-Glutamate. R-S-Glutathione + H2O <=> R-S-Cysteinylglycine + L-Glutamate (R03916, EC 2.3.2.2). Catalysed by gamma-glutamyltranspeptidase / glutathione hydrolase: DC20_00655, DC20_02525, DC20_09515.
R-S-Cysteinylglycine => S-Substituted L-cysteine + Glycine. R-S-Cysteinylglycine + H2O <=> S-Substituted L-cysteine + Glycine (R04951, EC 3.4.11.1, 3.4.11.2, 3.4.13.-). Catalysed by leucyl aminopeptidase: DC20_16395; aminopeptidase N: DC20_06650, DC20_11515; dipeptidase D: DC20_14745.
NADP+ => NADPH. Isocitrate + NADP+ <=> 2-Oxoglutarate + CO2 + NADPH + H+ (R00267, EC 1.1.1.42). Catalysed by isocitrate dehydrogenase: DC20_05090.
NADP+ => NADPH. 6-Phospho-D-gluconate + NADP+ <=> D-Ribulose 5-phosphate + CO2 + NADPH + H+ (R01528, EC 1.1.1.44). Catalysed by 6-phosphogluconate dehydrogenase: DC20_15795.
NADP+ => NADPH. beta-D-Glucose 6-phosphate + NADP+ <=> D-Glucono-1,5-lactone 6-phosphate + NADPH + H+ (R02736, EC 1.1.1.363, 1.1.1.49). Catalysed by glucose-6-phosphate 1-dehydrogenase: DC20_15800.
Putrescine => Spermidine. S-Adenosylmethioninamine + Putrescine <=> 5'-Methylthioadenosine + Spermidine (R01920, EC 2.5.1.16). Catalysed by spermidine synthase: DC20_19995.
Cadaverine => Aminopropylcadaverine. S-Adenosylmethioninamine + Cadaverine <=> 5'-Methylthioadenosine + Aminopropylcadaverine (R08359, EC 2.5.1.16). Catalysed by spermidine synthase: DC20_19995.

Name of this pathway: Glutathione metabolism - Rufibacter tibetensis
KEGG pathway rti00480
Class: Metabolism > Metabolism of other amino acids
